# Amino acid metabolism > pyruvate group amino acid biosynthesis > pyruvate-derived amino acids > valine/leucine/isoleucine aminotransferase

Organism: Solanum lycopersicum
Source: MapMan bin assignment (MapMan store resource 539)

Genes assigned to this bin (6):
LOC101253875, LOC101254608, LOC101261313, LOC101265804, Solyc02g091970, Solyc04g077240

Identifier: 4.3.2.4
Parent bin: Amino acid metabolism > pyruvate group amino acid biosynthesis > pyruvate-derived amino acids
